Lysine degradation - Mannheimia varigena USDA-ARS-USMARC-1312
KEGG pathway mvg00310
Organism: Mannheimia varigena USDA-ARS-USMARC-1312 (Prokaryotes > Bacteria > other Gammaproteobacteria > Mannheimia)
The steps and any description are KEGG's general ones. This genome's genes are matched to them by orthology.
Class: Metabolism > Amino acid metabolism

Reactions:
* 5-Oxopentanoate <=> Glutarate. 5-Oxopentanoate + NAD+ + H2O <=> Glutarate + NADH + H+ (R02401, EC 1.2.1.20). Catalysed by succinate-semialdehyde dehydrogenase / glutarate-semialdehyde dehydrogenase: X874_1640.
* Acetoacetyl-CoA => Acetyl-CoA. 2 Acetyl-CoA <=> CoA + Acetoacetyl-CoA (R00238, EC 2.3.1.9). Catalysed by acetyl-CoA C-acetyltransferase: X874_7080.
* L-Lysine <=> D-Lysine (R00460, EC 5.1.1.10). Catalysed by amino-acid racemase: X874_16660.
* (R)-2-Hydroxyglutarate <=> 2-Oxoglutarate (R13036, EC 1.1.-.-). Catalysed by (R)-2-hydroxyglutarate dehydrogenase: X874_18610.
* [Dihydrolipoyllysine-residue succinyltransferase] S-glutaryldihydrolipoyllysine => Glutaryl-CoA. Glutaryl-CoA + Enzyme N6-(dihydrolipoyl)lysine <=> CoA + [Dihydrolipoyllysine-residue succinyltransferase] S-glutaryldihydrolipoyllysine (R02571, EC 2.3.1.61). Catalysed by 2-oxoglutarate dehydrogenase E2 component (dihydrolipoamide succinyltransferase): X874_11130.
* Enzyme N6-(dihydrolipoyl)lysine => Enzyme N6-(lipoyl)lysine. Enzyme N6-(dihydrolipoyl)lysine + NAD+ <=> Enzyme N6-(lipoyl)lysine + NADH + H+ (R07618, EC 1.8.1.4). Catalysed by dihydrolipoyl dehydrogenase: X874_8710.
* Acetoacetate + Butanoyl-CoA => Acetoacetyl-CoA. Butanoyl-CoA + Acetoacetate <=> Butanoic acid + Acetoacetyl-CoA (R01365, EC 2.8.3.9). Catalysed by acetate CoA/acetoacetate CoA-transferase alpha subunit: X874_7100; acetate CoA/acetoacetate CoA-transferase beta subunit: X874_7090.
* 4-Trimethylammoniobutanal => 4-Trimethylammoniobutanoate. 4-Trimethylammoniobutanal + NAD+ + H2O <=> 4-Trimethylammoniobutanoate + NADH + H+ (R03283, EC 1.2.1.3). Catalysed by aldehyde dehydrogenase (NAD+): X874_16640.
